Glycolysis in [Pantoea] beijingensis

Class: Carbohydrate degradation. Proteins placed by automatic annotation (unreviewed entries).

Sub-pathway: D-glyceraldehyde 3-phosphate and glycerone phosphate from D-glucose
Step 2 of 4: glucose-6-phosphate isomerase (EC 5.3.1.9). Genes: pgi (ED28_04825, A0A443IGD2)
  alpha-D-glucose 6-phosphate = beta-D-fructose 6-phosphate [RHEA:11816]
Step 3 of 4: 6-phosphofructokinase (EC 2.7.1.11). Genes: pfkA (ED28_04080, A0A443IGK0)
  beta-D-fructose 6-phosphate + ATP = beta-D-fructose 1,6-bisphosphate + ADP + H(+) [RHEA:16109]
Step 4 of 4: fructose-bisphosphate aldolase (EC 4.1.2.13). Genes: ED28_11695 (A0A443ICK9)
  beta-D-fructose 1,6-bisphosphate = D-glyceraldehyde 3-phosphate + dihydroxyacetone phosphate [RHEA:14729]

Sub-pathway: D-glyceraldehyde 3-phosphate from glycerone phosphate
Step 1 of 1: triose-phosphate isomerase (EC 5.3.1.1). Genes: tpiA (ED28_04095, A0A443IGL5)
  D-glyceraldehyde 3-phosphate = dihydroxyacetone phosphate [RHEA:18585]

Sub-pathway: pyruvate from D-glyceraldehyde 3-phosphate
Step 2 of 5: phosphoglycerate kinase (EC 2.7.2.3). Genes: pgk (ED28_11690, A0A443IC48)
  (2R)-3-phosphoglycerate + ATP = (2R)-3-phospho-glyceroyl phosphate + ADP [RHEA:14801]
Step 3 of 5: phosphoglycerate mutase (2,3-diphosphoglycerate-dependent) (EC 5.4.2.11); phosphoglycerate mutase (2,3-diphosphoglycerate-independent) (EC 5.4.2.12). Genes: gpmB (ED28_15630, A0A443I9T3), gpmA (ED28_11185, A0A443IE29)
  (2R)-2-phosphoglycerate = (2R)-3-phosphoglycerate [RHEA:15901]
Step 4 of 5: phosphopyruvate hydratase (EC 4.2.1.11). Genes: eno (ED28_12190, A0A443ICT6)
  (2R)-2-phosphoglycerate = phosphoenolpyruvate + H2O [RHEA:10164]
Step 5 of 5: pyruvate kinase (EC 2.7.1.40). Genes: ED28_00630 (A0A443IHA4), ED28_02275 (A0A443IIK0)
  pyruvate + ATP = phosphoenolpyruvate + ADP + H(+) [RHEA:18157]
